EMBL GEMs Amycolatopsis saalfeldensis DSM 44993: Transport, Outer Membrane
Organism: Amycolatopsis saalfeldensis DSM 44993
12 reactions and 1 gene.
The model file names no subsystems; reactions are grouped by the subsystem or pathway that their identifiers have in BiGG, VMH, KEGG or MetaCyc, so a group may be only a fragment of its pathway.

reaction | equation | compartment | EC | gene rule | PMID
Ketogluconate transport via diffusion  extracellular to periplasm | 2-Dehydro-D-gluconate [extracellular space] ⇌ 2-Dehydro-D-gluconate [periplasm] | several | - | - | -
3OXOADPt LPAREN ex RPAREN | 3-Oxoadipate [extracellular space] ⇌ 3-Oxoadipate [periplasm] | several | - | - | -
Adenosine transport via diffusion (extracellular to periplasm) | Adenosine [extracellular space] ⇌ Adenosine [periplasm] | several | - | - | -
Arsenate transporter (extracellular to periplasm) | Arsenate [extracellular space] ⇌ Arsenate [periplasm] | several | - | - | -
CHOLS LPAREN ex RPAREN | Choline sulfate [extracellular space] ⇌ Choline sulfate [periplasm] | several | - | - | -
Deoxyadenosine transport via diffusion (extracellular to periplasm) | Deoxyadenosine [extracellular space] ⇌ Deoxyadenosine [periplasm] | several | - | - | -
Deoxycytidine transport via diffusion (extracellular to periplasm) | Deoxycytidine [extracellular space] ⇌ Deoxycytidine [periplasm] | several | - | - | -
Ferulate transport via diffusion  extracellular to periplasm | Ferulate [extracellular space] ⇌ Ferulate [periplasm] | several | - | - | -
4-hydroxyphenylacetate transport via diffusion (extracellular to periplasm) | 4-Hydroxyphenylacetate [extracellular space] ⇌ 4-Hydroxyphenylacetate [periplasm] | several | - | WP_091624626.1 | -
Isobutyrate transport via diffusion (extracellular to periplasm) | Isobutyrate [extracellular space] ⇌ Isobutyrate [periplasm] | several | - | - | -
Protoheme transport irreversible out via diffusion (periplasm to extracellular) | Protoheme [periplasm] → Protoheme [extracellular space] | several | - | - | -
T4HCINNM transport via diffusion  extracellular to periplasm | Trans 4 Hydroxycinnamate [extracellular space] ⇌ Trans 4 Hydroxycinnamate [periplasm] | several | - | - | -